Organism: Atlantisia rogersi. Proteins placed by automatic annotation (unreviewed entries).

Member: tetrahydrofolate synthase (EC 6.3.2.17). Genes: Fpgs (ATLROG_R07744, A0A7L3WDC9)
  (6S)-5,6,7,8-tetrahydrofolyl-(gamma-L-Glu)(n) + L-glutamate + ATP = (6S)-5,6,7,8-tetrahydrofolyl-(gamma-L-Glu)(n+1) + ADP + phosphate + H(+) [RHEA:10580]

Pathway: tetrahydrofolylpolyglutamate biosynthesis (cofactor biosynthesis) in Atlantisia rogersi.
